# A6IR94
Organism: Rattus norvegicus (translated from human by orthology)
Identifier: A6IR94

Regulation collected from pathway and interaction resources:
1. Trim24 acts on A6IR94 [HPRD, PhosphoPoint; PMID 9632676]
2. Signalling regulators without a cited paper, each activates A6IR94: A6JNT8, Actb, Akt1, Arid1a, Nf1, Smarcc1, Smarcd1, Smarce1 [Wang]
3. A0A0G2JSI8 regulates transcription of A6IR94 [HTRIdb; PMID 20610535]
4. Binding partners, no direction known: A0A8I6A6G4 [HINT, Wang; PMID 25492609, 31110295]; Ercc2 [HINT, Wang; PMID 25492609, 27193682, 31110295, 33795473, 33958484, 36201575]; F7F6U3 [HINT, HPRD; PMID 11113176, 25492609, 33707221, 38604172, 7926747]; Gtf2a1 [HPRD, Wang; PMID 11509574]; Gtf2a2 [HPRD, Wang; PMID 11509574]; Gtf2b [HINT, HPRD, Wang; PMID 11113176, 25492609, 33707221, 33958484, 9159119]; Gtf2e2 [HINT, HPRD, HuRI, IntAct, Lit-BM-17, SPIKE, Wang; PMID 11113176, 12665589, 16547462, 25492609, 27193682, 27639436, 31110295, 33707221, 33795473, 33902107, 33958484, 33961781, 36201575, 37148879, 38127763, 38604172, 7926747, 9677423, 9836642, 32296183, 17643375]; Gtf2f1 [HINT, Wang; PMID 25492609, 7926747, 9159119]; Gtf2h1 [DIP, DOMINO, HINT, HPRD, HuRI, IntAct, Lit-BM-17, SPIKE, Wang; PMID 18160537, 18354501, 25492609, 31110295, 33958484, 11113176, 32296183]; Taf6 [HINT, HPRD, Wang; PMID 7667268, 7926747]; Tbp [HINT, HPRD, SPIKE, Wang; PMID 25492609, 7926747, 9159119, 11113176, 16713569]; Tle5 [HPRD, SPIKE; PMID 11416139, 16713569]